Valine, leucine, and isoleucine metabolism in Corynebacterium uterequi DSM 45634
Subsystem of EMBL GEMs Corynebacterium uterequi DSM 45634, a genome-scale metabolic model of Corynebacterium uterequi DSM 45634. It holds 14 reactions and 11 genes.
The model file names no subsystems; reactions are grouped by the subsystem or pathway that their identifiers have in BiGG, VMH, KEGG or MetaCyc, so a group may be only a fragment of its pathway.

1. Acetolactate synthase (ACLS), EC 2.2.1.6
   H+ + 2 Pyruvate → (S)-2-Acetolactate + CO2  (cytosol)
   Genes: WP_047259437.1 and WP_047259438.1

2. Dihydroxy-acid dehydratase (2,3-dihydroxy-3-methylbutanoate) (DHAD1), EC 4.2.1.9
   (R)-2,3-Dihydroxy-3-methylbutanoate → 3-Methyl-2-oxobutanoate + H2O  (cytosol)
   Genes: WP_047259435.1

3. 2-isopropylmalate synthase (IPPS), EC 2.3.3.13
   3-Methyl-2-oxobutanoate + Acetyl-CoA + H2O → 3-Carboxy-3-hydroxy-4-methylpentanoate + CoA + H+  (cytosol)
   Genes: WP_047258809.1

4. 2-isopropylmalate hydratase (IPPMIb), EC 4.2.1.33
   2-Isopropylmaleate + H2O ⇌ 3-Carboxy-3-hydroxy-4-methylpentanoate  (cytosol)
   Genes: WP_047259457.1 and WP_047259458.1

5. Valine transaminase (VALTA), EC 2.6.1.6
   2-Oxoglutarate + L-Valine ⇌ 3-Methyl-2-oxobutanoate + L-Glutamate  (cytosol)
   Genes: WP_047259907.1 or WP_047260140.1

6. Isoleucine transaminase (ILETA), EC 2.6.1.42
   2-Oxoglutarate + L-Isoleucine ⇌ (S)-3-Methyl-2-oxopentanoate + L-Glutamate  (cytosol)
   Genes: WP_047259907.1 or WP_047260140.1

7. Leucine transaminase (LEUTA), EC 2.6.1.67
   2-Oxoglutarate + L-Leucine ⇌ 4-Methyl-2-oxopentanoate + L-Glutamate  (cytosol)
   Genes: WP_047259907.1 or WP_047260140.1

8. 3-isopropylmalate dehydrogenase (IPMD), EC 1.1.1.85
   3-Carboxy-2-hydroxy-4-methylpentanoate + NAD+ → 3-Carboxy-4-methyl-2-oxopentanoate + H+ + NADH  (cytosol)
   Genes: WP_047259445.1

9. 2-Oxo-4-methyl-3-carboxypentanoate decarboxylation (OMCDC), EC 1.1.1.85
   3-Carboxy-4-methyl-2-oxopentanoate + H+ → 4-Methyl-2-oxopentanoate + CO2  (cytosol)
   Genes: none (spontaneous)

10. 3-isopropylmalate dehydratase (IPPMIa), EC 4.2.1.33
   3-Carboxy-2-hydroxy-4-methylpentanoate ⇌ 2-Isopropylmaleate + H2O  (cytosol)
   Genes: WP_047259457.1 and WP_047259458.1

11. L-threonine deaminase (THRD_L), EC 4.3.1.19
   L-Threonine → 2-Oxobutanoate + Ammonium  (cytosol)
   Genes: WP_047259849.1

12. 2-aceto-2-hydroxybutanoate synthase (ACHBS), EC 2.2.1.6
   2-Oxobutanoate + H+ + Pyruvate → (S)-2-Aceto-2-hydroxybutanoate + CO2  (cytosol)

13. Ketol-acid reductoisomerase (2-Acetolactate) (KARA2), EC 1.1.1.86
   (S)-2-Aceto-2-hydroxybutanoate + H+ + NADPH ⇌ (R)-2,3-Dihydroxy-3-methylpentanoate + NADP+  (cytosol)
   Genes: WP_047259439.1

14. Dihydroxy-acid dehydratase (2,3-dihydroxy-3-methylpentanoate) (DHAD2), EC 4.2.1.9
   (R)-2,3-Dihydroxy-3-methylpentanoate → (S)-3-Methyl-2-oxopentanoate + H2O  (cytosol)
   Genes: WP_047259435.1

Genes: WP_047259437.1, WP_047259438.1, WP_047259435.1, WP_047259907.1, WP_047260140.1, WP_047259445.1, WP_047259457.1, WP_047259458.1, WP_047258809.1, WP_047259439.1, WP_047259849.1